Heme synthesis in Morganella morganii FDAARGOS 172
Subsystem of AGORA2 Morganella morganii FDAARGOS 172, a genome-scale metabolic model of Morganella morganii FDAARGOS 172, version 2.01. It holds 9 reactions and 8 genes.
Reactions are grouped by the subsystem they have in other AGORA2 strains.

1. Ferrochelatase, Cytosol (FCLTc)
   Fe2+ + Protoporphyrin → 2 H+ + Protoheme  (cytoplasm)
   Genes: Morganella_morganii_FDAARGOS_172__.RAST.CDS.2458

2. Heme O synthase (HEMEOS), EC 2.5.1.-
   Farnesyl diphosphate + H2O + Protoheme → Heme O + Diphosphate  (cytoplasm)
   Genes: Morganella_morganii_FDAARGOS_172__.RAST.CDS.2501

3. glutamate-1-semialdehyde aminotransferase (G1SAT), EC 5.4.3.8
   L-Glutamate 1-semialdehyde ⇌ 5-Amino-4-oxopentanoate  (cytoplasm)
   Genes: Morganella_morganii_FDAARGOS_172__.RAST.CDS.174

4. Porphobilinogen Synthase (PPBNGS), EC 4.2.1.24
   2 5-Amino-4-oxopentanoate → 2 H2O + H+ + Porphobilinogen  (cytoplasm)
   Genes: Morganella_morganii_FDAARGOS_172__.RAST.CDS.1144

5. Hydroxymethylbilane Synthase (HMBS), EC 2.5.1.61, 4.3.1.8
   H2O + 4 Porphobilinogen → Hydroxymethylbilane + 4 Ammonium  (cytoplasm)
   Genes: Morganella_morganii_FDAARGOS_172__.RAST.CDS.3068

6. Uroporphyrinogen-Iii Synthase (UPP3S), EC 4.2.1.75
   Hydroxymethylbilane → H2O + Uroporphyrinogen III  (cytoplasm)
   Genes: Morganella_morganii_FDAARGOS_172__.RAST.CDS.3069

7. Uroporphyrinogen Decarboxylase (Uroporphyrinogen Iii) (UPPDC1), EC 4.1.1.37
   4 H+ + Uroporphyrinogen III → 4 CO2 + Coproporphyrinogen III  (cytoplasm)
   Genes: Morganella_morganii_FDAARGOS_172__.RAST.CDS.3563

8. Coproporphyrinogen Oxidase (O2 Required) (CPPPGO), EC 1.3.3.3
   Coproporphyrinogen III + 2 H+ + O2 → 2 CO2 + 2 H2O + Protoporphyrinogen IX  (cytoplasm)
   Genes: Morganella_morganii_FDAARGOS_172__.RAST.CDS.845

9. uroporphyrinogen decarboxylase (uroporphyrinogen I) (UPPDC2b), EC 4.1.1.37
   UroporphyrinogenI + 4 H+ → 4 CO2 + Coproporphyrinogen I  (cytoplasm)
   Genes: Morganella_morganii_FDAARGOS_172__.RAST.CDS.3563